Thiamine diphosphate biosynthesis in Roseibium hamelinense

Class: Cofactor biosynthesis. Proteins placed by automatic annotation (unreviewed entries).

Sub-pathway: 4-methyl-5-(2-phosphoethyl)-thiazole from 5-(2-hydroxyethyl)-4-methylthiazole
Step 1 of 1: hydroxyethylthiazole kinase (EC 2.7.1.50). Genes: thiM (JM93_01305, A0A562TAT5)
  5-(2-hydroxyethyl)-4-methylthiazole + ATP = 4-methyl-5-(2-phosphooxyethyl)-thiazole + ADP + H(+) [RHEA:24212]

Sub-pathway: thiamine phosphate from 4-amino-2-methyl-5-diphosphomethylpyrimidine and 4-methyl-5-(2-phosphoethyl)-thiazole
Step 1 of 1: thiamine phosphate synthase (EC 2.5.1.3). Genes: JM93_03428 (A0A562SP26)
  4-methyl-5-(2-phosphooxyethyl)-thiazole + 4-amino-2-methyl-5-(diphosphooxymethyl)pyrimidine + H(+) = thiamine phosphate + diphosphate [RHEA:22328]
  2-[(2R,5Z)-2-carboxy-4-methylthiazol-5(2H)-ylidene]ethyl phosphate + 4-amino-2-methyl-5-(diphosphooxymethyl)pyrimidine + 2 H(+) = thiamine phosphate + CO2 + diphosphate [RHEA:47844]
  2-(2-carboxy-4-methylthiazol-5-yl)ethyl phosphate + 4-amino-2-methyl-5-(diphosphooxymethyl)pyrimidine + 2 H(+) = thiamine phosphate + CO2 + diphosphate [RHEA:47848]

Sub-pathway: thiamine diphosphate from thiamine phosphate
Step 1 of 1: thiamine-phosphate kinase (EC 2.7.4.16). Genes: thiL (JM93_00159, A0A562TGA7)
  thiamine phosphate + ATP = thiamine diphosphate + ADP [RHEA:15913]

Not placed at a step:
Member: phosphomethylpyrimidine synthase (EC 4.1.99.17). Genes: thiC (JM93_01771, A0A562T8J5)
  5-amino-1-(5-phospho-beta-D-ribosyl)imidazole + S-adenosyl-L-methionine = 4-amino-2-methyl-5-(phosphooxymethyl)pyrimidine + CO + 5'-deoxyadenosine + formate + L-methionine + 3 H(+) [RHEA:24840]
Member: thiazole synthase (EC 2.8.1.10). Genes: thiG (JM93_03427, A0A562SNT2)
  [ThiS sulfur-carrier protein]-C-terminal-Gly-aminoethanethioate + 2-iminoacetate + 1-deoxy-D-xylulose 5-phosphate = [ThiS sulfur-carrier protein]-C-terminal Gly-Gly + 2-[(2R,5Z)-2-carboxy-4-methylthiazol-5(2H)-ylidene]ethyl phosphate + 2 H2O + H(+) [RHEA:26297]
Member: aminopyrimidine aminohydrolase (EC 3.5.99.2). Genes: JM93_00719 (A0A562TIP3)
  4-amino-5-aminomethyl-2-methylpyrimidine + H2O = 4-amino-5-hydroxymethyl-2-methylpyrimidine + NH4(+) [RHEA:31799]
  thiamine + H2O = 5-(2-hydroxyethyl)-4-methylthiazole + 4-amino-5-hydroxymethyl-2-methylpyrimidine + H(+) [RHEA:17509]
Other members. Genes: JM93_01306 (A0A562T9R7)
